EMBL GEMs Methylophaga muralis Bur 1: Transport, Outer Membrane Porin
Organism: Methylophaga muralis Bur 1
54 reactions and 2 genes.
The model file names no subsystems; reactions are grouped by the subsystem or pathway that their identifiers have in BiGG, VMH, KEGG or MetaCyc, so a group may be only a fragment of its pathway.

1. 3-hydroxypropionate transport via diffusion (extracellular to periplasm)
   3-Hydroxypropanoate [extracellular space] <=> 3-Hydroxypropanoate [periplasm]

2. Acetate transport via diffusion (extracellular to periplasm)
   Acetate [extracellular space] <=> Acetate [periplasm]
   Genes: WP_069296243.1 or WP_084003062.1

3. Agmatine transport via diffusion (extracellular to periplasm)
   Agmatine [extracellular space] <=> Agmatine [periplasm]

4. Butanesulfonate transport via diffusion (extracellular to periplasm)
   Butanesulfonate [extracellular space] <=> Butanesulfonate [periplasm]
   Genes: WP_069296243.1 or WP_084003062.1

5. Butyrate transport via diffusion (extracellular to periplasm)
   Butyrate (n-C4:0) [extracellular space] <=> Butyrate (n-C4:0) [periplasm]
   Genes: WP_069296243.1 or WP_084003062.1

6. Calcium (Ca+2) transport via diffusion (extracellular to periplasm), EC 3.6.3.8
   Calcium [extracellular space] <=> Calcium [periplasm]
   Genes: WP_069296243.1 or WP_084003062.1

7. Cadmium (Cd+2) transport via diffusion (extracellular to periplasm)
   Cadmium [extracellular space] <=> Cadmium [periplasm]
   Genes: WP_069296243.1 or WP_084003062.1

8. L-Cysteinylglycine transport via diffusion (extracellular to periplasm)
   Cys-Gly [extracellular space] <=> Cys-Gly [periplasm]

9. Choline transport via diffusion (extracellular to periplasm)
   Choline [extracellular space] <=> Choline [periplasm]

10. Chloride (Cl-1) transport via diffusion (extracellular to periplasm)
   Chloride [extracellular space] <=> Chloride [periplasm]
   Genes: WP_069296243.1 or WP_084003062.1

11. CO2 transport via diffusion (extracellular to periplasm)
   CO2 [extracellular space] <=> CO2 [periplasm]
   Genes: WP_069296243.1 or WP_084003062.1

12. Cobalt (Co+2) transport via diffusion (extracellular to periplasm)
   Co2+ [extracellular space] <=> Co2+ [periplasm]
   Genes: WP_069296243.1 or WP_084003062.1

13. Copper (Cu+2) transport via diffusion (extracellular to periplasm)
   Cu2+ [extracellular space] <=> Cu2+ [periplasm]
   Genes: WP_069296243.1 or WP_084003062.1

14. Copper (Cu+1) transport via diffusion (extracellular to periplasm)
   Cu+ [extracellular space] <=> Cu+ [periplasm]
   Genes: WP_069296243.1 or WP_084003062.1

15. Cyanate transport via diffusion (extracellular to periplasm)
   Cyanate [extracellular space] <=> Cyanate [periplasm]

16. Decanoate transport via diffusion (extracellular to periplasm)
   Decanoate (n-C10:0) [extracellular space] <=> Decanoate (n-C10:0) [periplasm]

17. Doxorubicin transport via diffusion (extracellular to periplasm)
   Doxorubicin [extracellular space] <=> Doxorubicin [periplasm]

18. D-serine transport via diffusion (extracellular to periplasm)
   D-Serine [extracellular space] <=> D-Serine [periplasm]

19. Ethanol transport via diffusion (extracellular to periplasm)
   Ethanol [extracellular space] <=> Ethanol [periplasm]
   Genes: WP_069296243.1 or WP_084003062.1

20. Iron (II) transport via diffusion (extracellular to periplasm)
   Fe2+ [extracellular space] <=> Fe2+ [periplasm]
   Genes: WP_069296243.1 or WP_084003062.1

21. Iron (III) transport via diffusion (extracellular to periplasm)
   Fe3+ [extracellular space] <=> Fe3+ [periplasm]
   Genes: WP_069296243.1 or WP_084003062.1

22. Formate transport via diffusion (extracellular to periplasm)
   Formate [extracellular space] <=> Formate [periplasm]
   Genes: WP_069296243.1 or WP_084003062.1

23. L-fucose transport via diffusion (extracellular to periplasm)
   L-Fucose [extracellular space] <=> L-Fucose [periplasm]

24. Glycero-3-phosphoethanolamine transport via diffusion (extracellular to periplasm)
   Sn-Glycero-3-phosphoethanolamine [extracellular space] <=> Sn-Glycero-3-phosphoethanolamine [periplasm]

25. D-gluconate transport via diffusion (extracellular to periplasm)
   D-Gluconate [extracellular space] <=> D-Gluconate [periplasm]

26. Glucose transport via diffusion (extracellular to periplasm)
   D-Glucose [extracellular space] <=> D-Glucose [periplasm]

27. D-glucuronat transport via diffusion (extracellular to periplasm)
   D-Glucuronate [extracellular space] <=> D-Glucuronate [periplasm]
   Genes: WP_069296243.1 or WP_084003062.1

28. Glycerol transport via diffusion (extracellular to periplasm)
   Glycerol [extracellular space] <=> Glycerol [periplasm]
   Genes: WP_069296243.1 or WP_084003062.1

29. H2O transport via diffusion (extracellular to periplasm)
   H2O [extracellular space] <=> H2O [periplasm]
   Genes: WP_069296243.1 or WP_084003062.1 (can also be spontaneous)

30. Hydrogen transport via diffusion (extracellular to periplasm)
   H2 [extracellular space] <=> H2 [periplasm]
   Genes: WP_069296243.1 or WP_084003062.1

31. Proton transport via diffusion (extracellular to periplasm)
   H+ [extracellular space] <=> H+ [periplasm]
   Genes: WP_069296243.1 or WP_084003062.1

32. Hypoxanthine transport via diffusion (extracellular to periplasm)
   Hypoxanthine [extracellular space] <=> Hypoxanthine [periplasm]
   Genes: WP_069296243.1 or WP_084003062.1

33. L-isoleucine transport via diffusion (extracellular to periplasm)
   L-Isoleucine [extracellular space] <=> L-Isoleucine [periplasm]
   Genes: WP_069296243.1 or WP_084003062.1

34. Isethionate transport via diffusion (extracellular to periplasm)
   Isethionic acid [extracellular space] <=> Isethionic acid [periplasm]
   Genes: WP_069296243.1 or WP_084003062.1

35. Potassium transport via diffusion (extracellular to periplasm)
   Potassium [extracellular space] <=> Potassium [periplasm]
   Genes: WP_069296243.1 or WP_084003062.1

36. L-leucine transport via diffusion (extracellular to periplasm)
   L-Leucine [extracellular space] <=> L-Leucine [periplasm]
   Genes: WP_069296243.1 or WP_084003062.1

37. Methanol transport via diffusion (extracellular to periplasm)
   Methanol [extracellular space] <=> Methanol [periplasm]
   Genes: WP_069296243.1 or WP_084003062.1

38. Magnesium (Mg+2) transport via diffusion (extracellular to periplasm)
   Magnesium [extracellular space] <=> Magnesium [periplasm]
   Genes: WP_069296243.1 or WP_084003062.1

39. Manganese (Mn+2) transport via diffusion (extracellular to periplasm)
   Mn2+ [extracellular space] <=> Mn2+ [periplasm]
   Genes: WP_069296243.1 or WP_084003062.1

40. Molybdate transport via diffusion (extracellular to periplasm)
   Molybdate [extracellular space] <=> Molybdate [periplasm]
   Genes: WP_069296243.1 or WP_084003062.1

41. Sodium transport via diffusion (extracellular to periplasm)
   Sodium [extracellular space] <=> Sodium [periplasm]
   Genes: WP_069296243.1 or WP_084003062.1

42. Ammonia transport via diffusion (extracellular to periplasm)
   Ammonium [extracellular space] <=> Ammonium [periplasm]
   Genes: WP_069296243.1 or WP_084003062.1 (can also be spontaneous)

43. Nickel transport via diffusion (extracellular to periplasm)
   Nickel [extracellular space] <=> Nickel [periplasm]
   Genes: WP_069296243.1 or WP_084003062.1

44. Nitrite transport via diffusion (extracellular to periplasm)
   Nitrite [extracellular space] <=> Nitrite [periplasm]
   Genes: WP_069296243.1 or WP_084003062.1

45. Nitrate transport via diffusion (extracellular to periplasm)
   Nitrate [extracellular space] <=> Nitrate [periplasm]
   Genes: WP_069296243.1 or WP_084003062.1

46. Phosphate transport via diffusion (extracellular to periplasm)
   Phosphate [extracellular space] <=> Phosphate [periplasm]
   Genes: WP_069296243.1 or WP_084003062.1

47. Propionate transport via diffusion
   Propionate (n-C3:0) [extracellular space] <=> Propionate (n-C3:0) [periplasm]
   Genes: WP_069296243.1 or WP_084003062.1

48. L-Prolinylglycine transport via diffusion (extracellular to periplasm)
   L-Prolinylglycine [extracellular space] <=> L-Prolinylglycine [periplasm]

49. Pyruvate transport via diffusion (extracellular to periplasm)
   Pyruvate [extracellular space] <=> Pyruvate [periplasm]
   Genes: WP_069296243.1 or WP_084003062.1

50. Sulfite transport via diffusion (extracellular to periplasm)
   Sulfite [extracellular space] <=> Sulfite [periplasm]
   Genes: WP_069296243.1 or WP_084003062.1

51. Sulfate transport via diffusion (extracellular to periplasm)
   Sulfate [extracellular space] <=> Sulfate [periplasm]
   Genes: WP_069296243.1 or WP_084003062.1

52. Thiosulfate transport via diffusion (extracellular to periplasm)
   Thiosulfate [extracellular space] <=> Thiosulfate [periplasm]
   Genes: WP_069296243.1 or WP_084003062.1

53. L-valine transport via diffusion (extracellular to periplasm)
   L-Valine [extracellular space] <=> L-Valine [periplasm]
   Genes: WP_069296243.1 or WP_084003062.1

54. Zinc (Zn+2) transport via diffusion (extracellular to periplasm)
   Zinc [extracellular space] <=> Zinc [periplasm]
   Genes: WP_069296243.1 or WP_084003062.1